Organism: Brugia timori. Proteins placed by automatic annotation (unreviewed entries).

Sub-pathway: (S)-3-hydroxy-3-methylglutaryl-CoA from 3-isovaleryl-CoA
Step 2 of 3: methylcrotonoyl-CoA carboxylase (EC 6.4.1.4). Genes: BTMF_LOCUS5742 (A0A0R3QJA6)
  3-methylbut-2-enoyl-CoA + hydrogencarbonate + ATP = 3-methyl-(2E)-glutaconyl-CoA + ADP + phosphate + H(+) [RHEA:13589]

Pathway: L-leucine degradation (amino-acid degradation) in Brugia timori.
